ceramide degradation

Organism: Brassica rapa FPsc
Source: Brapa_FPscCyc table of 20180702 (computationally predicted pathway/genome database)

Reaction steps:
1. a ceramide + H2O => a sphingoid base + a fatty acid (EC 3.5.1.23; RXN-11375)
   enzyme: ceramidase, encoded by Brara.D02322, Brara.D02390, Brara.E00716, Brara.H02929
2. a sphingoid base + ATP => a sphingoid 1-phosphate + ADP + H+ (EC 2.7.1.91; RXN-11376)
   enzyme: sphingoid base kinase, encoded by Brara.F02587, Brara.H01062, Brara.K01836
3. a sphingoid 1-phosphate => O-phosphoethanolamine + an aldehyde (RXN-11377)
   enzyme: sphingoid 1-phosphate lyase, encoded by Brara.H02023

Genes (8): Brara.D02322, Brara.D02390, Brara.E00716, Brara.H02929, Brara.F02587, Brara.H01062, Brara.K01836, Brara.H02023

Identifier: PWY-6483
Pathway class: Fatty Acid and Lipid Degradation
Evidence in the reference record: computational

Summary (from the reference record of this pathway):
General Background Sphingolipids are ubiquitous cell components present in eukaryotes and bacteria. A sphingolipid molecule is typically composed of a long-chain base (LCB, also known as sphingoid base), an amide linked fatty acyl chain, and a polar head. Ceramides (without a polar head group), glycosylceramides, and glycosylinositolphosphoceramides (GIPCs) are the predominant plant sphingolipids. Sphingomyelin, with phosphocholine as the polar head group, is the major sphingolipid in animals. Yeast contains predominantly inositolphosphoceramides (reviewed in [PMID 20028469]. Some physiological roles of sphingolipids have been determined. Ceramides have been well known as inducers of programmed cell death in animal cells, and the same role was evidenced in plants (reviewed in [PMID 20028469]). In plants, GIPCs are involved in maintaining Golgi and ER integrity, in symbiosis, and function as GPI anchors for proteins (reviewed in [PMID 20028469]). Glycosylsphingolipids play roles in increasing plasma membrane stability, reducing ion permeability and pathogenesis. They were also implicated in chilling and freezing tolerance, as well as drought tolerance in plants (reviewed in [PMID 20028469]). Free LCBs (sphingoids) and phosphorylated LCBs (LCB-Ps, sphingoid 1-phosphates) were implicated as mediators of cellular responses. Like ceramides, LCBs were shown to promote programmed cell death in mammalian and plant cells. LCB-Ps were shown to be signaling intermediates in various cellular responses such as proliferation, differentiation, and cytoskeleton organization (reviewed in [PMID 20028469]). About This Pathway Ceramides are degraded by ceramidases. Ceramidases hydrolyze the N-acyl linkage between the long chain bases and the fatty acyl moieties. Ceramidases have been well characterized from human, yeast and a number of other organisms. The only characterized plant ceramidase is a rice ceramidase which however did not act with any of the predominant plant ceramides in vitro [PMID 18547394]. Expressing the rice ceramidase in a yeast mutant increased the yeast endogenous phytoceramide level, which indicated a reverse ceramidase activity of the rice enzyme. The in planta role of this plant ceramidase is unclear. Free long chain bases liberated from ceramides are further degraded into corresponding aldehydes and a phosphorylethanolamine via the intermediate long chain base 1-phosphates.
